Glucose metabolism

Organism: Plasmodium falciparum
Source: Reactome R-PFA-70326; GO: glucose metabolic process (GO:0006006)

Inferred computationally, by protein orthology, from the curated human pathway; names of forms and residue numbers follow that pathway's proteins.

Parent pathway: Carbohydrate metabolism
Contains the pathways:
- Glycolysis
- Gluconeogenesis

Members (sub-pathways included) (11): ENO, FBPA, PF3D7_0624000, PF3D7_0626800, PF3D7_1012500, PF3D7_1037100, PF3D7_1462800, PGK, Q8IIG6, Q8ILA4, TPI